Selenocysteinyl-tRNA(Sec) biosynthesis in Geobacillus zalihae

Class: Aminoacyl-tRNA biosynthesis. Proteins placed by automatic annotation (unreviewed entries).

Sub-pathway: L-seryl-tRNA(Sec) from L-serine and tRNA(Sec)
Step 1 of 1: serine--tRNA ligase (EC 6.1.1.11). Genes: serS (IC807_13570, A0A1V9BXB9)
  tRNA(Ser) + L-serine + ATP = L-seryl-tRNA(Ser) + AMP + diphosphate + H(+) [RHEA:12292]
  tRNA(Sec) + L-serine + ATP = L-seryl-tRNA(Sec) + AMP + diphosphate + H(+) [RHEA:42580]
